Organism: Streptomyces prasinopilosus. Proteins placed by automatic annotation (unreviewed entries).

Member: glucose-1-phosphate adenylyltransferase (EC 2.7.7.27). Genes: glgC (SAMN05216505_11592, A0A1G6ZME5)
  alpha-D-glucose 1-phosphate + ATP + H(+) = ADP-alpha-D-glucose + diphosphate [RHEA:12120]
Member: starch synthase (EC 2.4.1.21). Genes: glgA (SAMN05216505_102355, A0A1G6M2F0)
  [(1->4)-alpha-D-glucosyl](n) + ADP-alpha-D-glucose = [(1->4)-alpha-D-glucosyl](n+1) + ADP + H(+) [RHEA:18189]
Member: maltokinase (EC 2.7.1.175). Genes: SAMN05216505_110224 (A0A1G6WRN7)
  D-maltose + ATP = alpha-maltose 1-phosphate + ADP + H(+) [RHEA:31915]
Other members. Genes: glgB (SAMN05216505_110223, A0A1G6WTQ5)

Pathway: glycogen biosynthesis (glycan biosynthesis) in Streptomyces prasinopilosus.
